One subsystem of EMBL GEMs Beutenbergia cavernae DSM 12333, a genome-scale metabolic model of Beutenbergia cavernae DSM 12333: 18 reactions and 6 genes.
The model file names no subsystems; reactions are grouped by the subsystem or pathway that their identifiers have in BiGG, VMH, KEGG or MetaCyc, so a group may be only a fragment of its pathway.

1. Murein D,D-endopeptidase (murein4px4p) (periplasm)
   H2O + Two disacharide linked murein units, tetrapeptide corsslinked tetrapeptide (A2pm->D-ala) (middle of chain) -> Two linked disacharide tetrapeptide murein units (uncrosslinked, middle of chain)  (periplasm)
   Genes: WP_012725738.1

2. Murein lytic transglycosylase (murein4p4p) (periplasm)
   Two linked disacharide tetrapeptide murein units (uncrosslinked, middle of chain) -> 2 N-Acetyl-D-glucosamine(anhydrous)N-Acetylmuramyl-tetrapeptide  (periplasm)

3. GlcNAc-anhMurNAc tetrapeptide transport in via proton symport (periplasm)
   N-Acetyl-D-glucosamine(anhydrous)N-Acetylmuramyl-tetrapeptide [periplasm] + H+ [periplasm] -> N-Acetyl-D-glucosamine(anhydrous)N-Acetylmuramyl-tetrapeptide [cytosol] + H+ [cytosol]

4. N-Acetyl-D-glucosamine(anhydrous)N-Acetylmuramyl-tetrapeptide amidase
   N-Acetyl-D-glucosamine(anhydrous)N-Acetylmuramyl-tetrapeptide + H2O -> L-alanine-D-glutamate-meso-2,6-diaminoheptanedioate-D-alanine + N-Acetyl-D-glucosamine(anhydrous)N-Acetylmuramic acid  (cytosol)

5. UDP-N-acetylmuramate:L-alanyl-gamma-D-glutamyl-meso-diaminopimelate-D-alanine ligase
   L-alanine-D-glutamate-meso-2,6-diaminoheptanedioate-D-alanine + ATP + UDP-N-acetylmuramate -> ADP + H+ + Phosphate + UDP-N-acetylmuramoyl-L-alanyl-D-gamma-glutamyl-meso-2,6-diaminopimelate-D-alanine  (cytosol)

6. UDP-N-acetylmuramoyl-L-alanyl-D-gamma-glutamyl-meso-2,6-diaminopimelate-D-alanine L,D-carboxypeptidase
   H2O + UDP-N-acetylmuramoyl-L-alanyl-D-gamma-glutamyl-meso-2,6-diaminopimelate-D-alanine -> D-Alanine + UDP-N-acetylmuramoyl-L-alanyl-D-gamma-glutamyl-meso-2,6-diaminopimelate  (cytosol)
   Genes: WP_012725094.1

7. N-Acetyl-D-glucosamine(anhydrous)N-Acetylmuramyl beta -1,4-N-acetylglucosaminidase
   N-Acetyl-D-glucosamine(anhydrous)N-Acetylmuramic acid + H2O -> N-Acetyl-D-glucosamine + 1,6-anhydrous-N-Acetylmuramate  (cytosol)
   Genes: WP_015884256.1

8. N-acetylglucosamine kinase, EC 2.7.1.59
   N-Acetyl-D-glucosamine + ATP -> N-Acetyl-D-glucosamine 6-phosphate + ADP + H+  (cytosol)

9. 1,6-anhydrous-N-Acetylmuramate kinase
   1,6-anhydrous-N-Acetylmuramate + ATP + H2O -> N-acetylmuramate 6-phosphate + ADP + H+  (cytosol)
   Genes: WP_015882691.1

10. Murein D,D-endopeptidase (murein5px4p) (periplasm)
   H2O + Two disacharide linked murein units, pentapeptide crosslinked tetrapeptide (A2pm->D-ala) (middle of chain) -> Two linked disacharide pentapeptide and tetrapeptide murein units (uncrosslinked, middle of chain)  (periplasm)
   Genes: WP_012725738.1

11. Murein L,D-endopeptidase (murein5px3p) (periplasm)
   H2O + Two disacharide linked murein units, pentapeptide corsslinked tripeptide (A2pm->A2pm) (middle of chain) -> Two linked disacharide pentapeptide and tripeptide murein units (uncrosslinked, middle of chain)  (periplasm)
   Genes: WP_015882967.1 or WP_083770014.1

12. Murein lytic transglycosylase (murein3p3p) (periplasm)
   Two linked disacharide tripeptide murein units (uncrosslinked, middle of chain) -> 2 N-Acetyl-D-glucosamine(anhydrous)N-Acetylmuramyl-tripeptide  (periplasm)

13. N-Acetyl-D-glucosamine(anhydrous)N-Acetylmuramyl-tripeptide amidase (periplasm)
   N-Acetyl-D-glucosamine(anhydrous)N-Acetylmuramyl-tripeptide + H2O -> L-alanine-D-glutamate-meso-2,6-diaminoheptanedioate + N-Acetyl-D-glucosamine(anhydrous)N-Acetylmuramic acid  (periplasm)

14. GlcNAc-anhMurNAc transport in via proton symport (periplasm)
   N-Acetyl-D-glucosamine(anhydrous)N-Acetylmuramic acid [periplasm] + H+ [periplasm] -> N-Acetyl-D-glucosamine(anhydrous)N-Acetylmuramic acid [cytosol] + H+ [cytosol]

15. GlcNAc-anhMurNAc tripeptide transport in via proton symport (periplasm)
   N-Acetyl-D-glucosamine(anhydrous)N-Acetylmuramyl-tripeptide [periplasm] + H+ [periplasm] -> N-Acetyl-D-glucosamine(anhydrous)N-Acetylmuramyl-tripeptide [cytosol] + H+ [cytosol]

16. N-Acetyl-D-glucosamine(anhydrous)N-Acetylmuramyl-tripeptide beta -1,4-N-acetylglucosaminidase
   N-Acetyl-D-glucosamine(anhydrous)N-Acetylmuramyl-tripeptide + H2O -> N-Acetyl-D-glucosamine + 1,6-anhydrous-N-Acetylmuramyl-tripeptide  (cytosol)
   Genes: WP_015884256.1

17. Anhydrous-N-Acetylmuramyl-tripeptide amidase
   1,6-anhydrous-N-Acetylmuramyl-tripeptide + H2O -> L-alanine-D-glutamate-meso-2,6-diaminoheptanedioate + 1,6-anhydrous-N-Acetylmuramate  (cytosol)

18. UDP-N-acetylmuramate:L-alanyl-gamma-D-glutamyl-meso-diaminopimelate ligase
   L-alanine-D-glutamate-meso-2,6-diaminoheptanedioate + ATP + UDP-N-acetylmuramate -> ADP + H+ + Phosphate + UDP-N-acetylmuramoyl-L-alanyl-D-gamma-glutamyl-meso-2,6-diaminopimelate  (cytosol)

Subsystem: Murein Recycling